Beta-carotene biosynthesis in Ascochyta rabiei

Class: Carotenoid biosynthesis. Proteins placed by automatic annotation (unreviewed entries).

Member: lycopene beta-cyclase (EC 5.5.1.19); 15-cis-phytoene synthase (EC 2.5.1.32). Genes: ST47_g5562 (A0A163DPI9)
  gamma-carotene = all-trans-beta-carotene [RHEA:32239]
  all-trans-lycopene = gamma-carotene [RHEA:32219]
  2 (2E,6E,10E)-geranylgeranyl diphosphate = 15-cis-phytoene + 2 diphosphate [RHEA:34475]
